Chorismate biosynthesis in Aeromonas hydrophila subsp. hydrophila ATCC 7966

Class: Metabolic intermediate biosynthesis. Proteins placed by automatic annotation (unreviewed entries).

Sub-pathway: chorismate from D-erythrose 4-phosphate and phosphoenolpyruvate
Step 1 of 7: 3-deoxy-7-phosphoheptulonate synthase (EC 2.5.1.54). Genes: AHA_1654 (A0KIT9), AHA_1980 (A0KJR0), AHA_2733 (A0KLU0), AHA_2993 (A0KMJ6)
  D-erythrose 4-phosphate + phosphoenolpyruvate + H2O = 7-phospho-2-dehydro-3-deoxy-D-arabino-heptonate + phosphate [RHEA:14717]
Step 6 of 7: 3-phosphoshikimate 1-carboxyvinyltransferase (EC 2.5.1.19). Genes: aroA (AHA_1979, A0KJQ9)
  3-phosphoshikimate + phosphoenolpyruvate = 5-O-(1-carboxyvinyl)-3-phosphoshikimate + phosphate [RHEA:21256]
